Organism: Tulasnella calospora MUT 4182. Proteins placed by automatic annotation (unreviewed entries).

Sub-pathway: (R)-lactate from methylglyoxal
Step 2 of 2: hydroxyacylglutathione hydrolase (EC 3.1.2.6). Genes: M407DRAFT_243833 (A0A0C3LXE4)
  an S-(2-hydroxyacyl)glutathione + H2O = a 2-hydroxy carboxylate + glutathione + H(+) [RHEA:21864]

Not placed at a step:
Other members. Genes: M407DRAFT_241516 (A0A0C3QJ56)

Pathway: methylglyoxal degradation (secondary metabolite metabolism) in Tulasnella calospora MUT 4182.
